N(7)-methylguanine-tRNA biosynthesis in Paraprevotella clara YIT 11840

Class: tRNA modification. Proteins placed by automatic annotation (unreviewed entries).

Member: tRNA (guanine(46)-N(7))-methyltransferase (EC 2.1.1.33). Genes: trmB (HMPREF9441_01085, G5SNS3)
  guanosine(46) in tRNA + S-adenosyl-L-methionine = N(7)-methylguanosine(46) in tRNA + S-adenosyl-L-homocysteine [RHEA:42708]
